Cationic antimicrobial peptide (CAMP) resistance - Leucobacter aridicollis
KEGG pathway lari01503
Organism: Leucobacter aridicollis (Prokaryotes > Bacteria > Actinomycetota > Leucobacter)
The steps and any description are KEGG's general ones. This genome's genes are matched to them by orthology.
Class: Human Diseases > Drug resistance: antimicrobial

Interactions and regulation (reference wiring, genes placed by orthology):
  KI794_13895 [lpxA] activates KDO2-lipid A.

Genes:
  KI794_00125: peptidylprolyl isomerase [K03767; EC 5.2.1.8]
  KI794_13895: acyl-ACP--UDP-N-acetylglucosamine O-acyltransferase [K00677; EC 2.3.1.129]
